EMBL GEMs Streptomyces xiamenensis 318: Aromatic Acid Breakdown
Organism: Streptomyces xiamenensis 318
3 reactions and 5 genes.
The model file names no subsystems; reactions are grouped by the subsystem or pathway that their identifiers have in BiGG, VMH, KEGG or MetaCyc, so a group may be only a fragment of its pathway.

1. HPA permease
   H+ [periplasm] + 3 Hydroxyphenylacetic acid [periplasm] => H+ [cytosol] + 3 Hydroxyphenylacetic acid [cytosol]
   Genes: SXIM_RS08490 or SXIM_RS19905

2. HPA monooxygenase, EC 1.14.14.9
   H+ + NADH + O2 + 3 Hydroxyphenylacetic acid => H2O + NAD+ + 3-4-Dihydroxyphenylacetate  (cytosol)
   Genes: SXIM_RS02585 and SXIM_RS12240

3. Phenylacetic acid transport via outer membrane porin
   Phenylacetic acid [extracellular space] <=> Phenylacetic acid [periplasm]
   Genes: WP_030739098.1